Galactose metabolism in Emergomyces pasteurianus Ep9510

Class: Carbohydrate metabolism. Proteins placed by automatic annotation (unreviewed entries).

Member: UDP-glucose--hexose-1-phosphate uridylyltransferase (EC 2.7.7.12). Genes: AJ78_01216 (A0A1J9PQU7)
  alpha-D-galactose 1-phosphate + UDP-alpha-D-glucose = alpha-D-glucose 1-phosphate + UDP-alpha-D-galactose [RHEA:13989]
Member: UDP-glucose 4-epimerase (EC 5.1.3.2). Genes: AJ78_00643 (A0A1J9QVQ0)
  UDP-alpha-D-glucose = UDP-alpha-D-galactose [RHEA:22168]
